A KEGG organism pathway
Organism: Dactylococcopsis salina (Prokaryotes > Bacteria > Cyanobacteriota > Dactylococcopsis)
Genes are placed on KEGG's reference pathway by orthology. The organism may not use every step.
Only part of this genome's gene assignments is listed here.

## Reactions
  Glycolate + Oxygen <=> Glyoxylate + Hydrogen peroxide (R00475, EC 1.1.3.15). Catalysed by glycolate dehydrogenase FAD-linked subunit: Dacsa_0055.
  D-Glycerate => 3-Phospho-D-glycerate. ATP + D-Glycerate <=> ADP + 3-Phospho-D-glycerate (R01514, EC 2.7.1.31). Catalysed by D-glycerate 3-kinase: Dacsa_1478.
  Glycine => Ammonia. Glycine + Tetrahydrofolate + NAD+ <=> 5,10-Methylenetetrahydrofolate + Ammonia + CO2 + NADH + H+ (R01221, EC 1.4.1.27). Catalysed by dihydrolipoyl dehydrogenase: Dacsa_3356; glycine cleavage system T protein (aminomethyltransferase): Dacsa_0599.
  Glycolate => Glyoxylate. Glycolate + Acceptor <=> Glyoxylate + Reduced acceptor (R00476, EC 1.1.99.14). Catalysed by glycolate dehydrogenase FAD-linked subunit: Dacsa_0055.
  L-Glutamate => L-Glutamine. ATP + L-Glutamate + Ammonia <=> ADP + Orthophosphate + L-Glutamine (R00253, EC 6.3.1.2). Catalysed by glutamine synthetase: Dacsa_1565.
  Acetate => Acetyl-CoA. ATP + Acetate + CoA <=> AMP + Diphosphate + Acetyl-CoA (R00235, EC 6.2.1.1). Catalysed by acetyl-CoA synthetase: Dacsa_1008.
  4-Hydroxy-2-oxoglutarate <=> Pyruvate + Glyoxylate (R00470, EC 4.1.3.42). Catalysed by 2-dehydro-3-deoxyphosphogluconate aldolase / (4S)-4-hydroxy-2-oxoglutarate aldolase: Dacsa_1714.
  N-Formylderivatives => Formate. Formamide + H2O <=> Formate + Ammonia (R00524, EC 3.5.1.49). Catalysed by formamidase: Dacsa_1337.

This pathway is Glyoxylate and dicarboxylate metabolism - Dactylococcopsis salina.
KEGG pathway dsl00630
Class: Metabolism > Carbohydrate metabolism
